# DNA replication - Superficieibacter sp. HKU1
KEGG pathway supe03030
Organism: Superficieibacter sp. HKU1 (Prokaryotes > Bacteria > Enterobacteria > Superficieibacter)
Genes are placed on KEGG's reference pathway by orthology. The organism may not use every step.
Class: Genetic Information Processing > Replication and repair

Genes:
  P0H77_12820: DNA polymerase III subunit theta [K02345; EC 2.7.7.7]
  dnaQ (P0H77_05275): DNA polymerase III subunit epsilon [K02342; EC 2.7.7.7]
  dnaE (P0H77_05125): DNA polymerase III subunit alpha [K02337; EC 2.7.7.7]
  dnaX (P0H77_06315): DNA polymerase III subunit gamma/tau [K02343; EC 2.7.7.7]
  holB (P0H77_09485): DNA polymerase III subunit delta' [K02341; EC 2.7.7.7]
  holA (P0H77_07350): DNA polymerase III subunit delta [K02340; EC 2.7.7.7]
  P0H77_03660: DNA polymerase III subunit psi [K02344; EC 2.7.7.7]
  holC (P0H77_03200): DNA polymerase III subunit chi [K02339; EC 2.7.7.7]
  dnaN (P0H77_00010): DNA polymerase III subunit beta [K02338; EC 2.7.7.7]
  P0H77_03775: DnaB helicase C-terminal domain-containing protein [K02314; EC 5.6.2.3]
  dnaB-PI (P0H77_18595): SPI-7-type island replicative DNA helicase [K02314; EC 5.6.2.3]
  dnaB (P0H77_21130): replicative DNA helicase [K02314; EC 5.6.2.3]
  dnaG (P0H77_19255): DNA primase [K02316; EC 2.7.7.101]
  P0H77_06635: single-stranded DNA-binding protein [K03111]
  P0H77_18540: single-stranded DNA-binding protein [K03111]
  ssb1 (P0H77_21075): single-stranded DNA-binding protein SSB1 [K03111]
  rnhB (P0H77_05120): ribonuclease HII [K03470; EC 3.1.26.4]
  polA (P0H77_22880): DNA polymerase I [K02335; EC 2.7.7.7]
  ligB (P0H77_00745): NAD-dependent DNA ligase LigB [K01972; EC 6.5.1.2]
  ligA (P0H77_15345): NAD-dependent DNA ligase LigA [K01972; EC 6.5.1.2]
